Organism: Hazenella coriacea. Proteins placed by automatic annotation (unreviewed entries).

Member: tRNA-guanosine(34) preQ1 transglycosylase (EC 2.4.2.29). Genes: tgt (EDD58_10195, A0A4R3L9W5)
  7-aminomethyl-7-carbaguanine + guanosine(34) in tRNA = 7-aminomethyl-7-carbaguanosine(34) in tRNA + guanine [RHEA:24104]
Member: S-adenosylmethionine:tRNA ribosyltransferase-isomerase (EC 2.4.99.17). Genes: queA (EDD58_10196, A0A4R3L9G4)
  7-aminomethyl-7-carbaguanosine(34) in tRNA + S-adenosyl-L-methionine = epoxyqueuosine(34) in tRNA + adenine + L-methionine + 2 H(+) [RHEA:32155]

Pathway: tRNA-queuosine biosynthesis (trna modification) in Hazenella coriacea.
